AMP biosynthesis via salvage pathway in Falsiroseomonas algicola

Class: Purine metabolism. Proteins placed by automatic annotation (unreviewed entries).

Sub-pathway: AMP from ADP
Step 1 of 1: adenylate kinase (EC 2.7.4.3). Genes: adk (G3576_29930, A0A6M1LVP4)
  AMP + ATP = 2 ADP [RHEA:12973]

Sub-pathway: AMP from adenine
Step 1 of 1: adenine phosphoribosyltransferase (EC 2.4.2.7). Genes: apt (G3576_14915, A0A6M1LMN6)
  AMP + diphosphate = 5-phospho-alpha-D-ribose 1-diphosphate + adenine [RHEA:16609]
